RNA polymerase - Brevibacterium luteolum
KEGG pathway blut03020
Organism: Brevibacterium luteolum (Prokaryotes > Bacteria > Actinomycetota > Brevibacterium)
The steps and any description are KEGG's general ones. This genome's genes are matched to them by orthology.
Class: Genetic Information Processing > Transcription

[Genes]
* rpoB (EW640_14320): DNA-directed RNA polymerase subunit beta [K03043; EC 2.7.7.6]
* EW640_14325: DNA-directed RNA polymerase subunit beta' [K03046; EC 2.7.7.6]
* EW640_14545: DNA-directed RNA polymerase subunit alpha [K03040; EC 2.7.7.6]
* EW640_02730: DNA-directed RNA polymerase subunit omega [K03060; EC 2.7.7.6]
